LPS lipid A biosynthesis in Methylacidiphilum caldifontis

Class: Bacterial outer membrane biogenesis. Proteins placed by automatic annotation (unreviewed entries).

Member: UDP-3-O-(3-hydroxymyristoyl)glucosamine N-acyltransferase (EC 2.3.1.191). Genes: lpxD (A7Q10_08405, A0A4Y8PBP4)
  a UDP-3-O-[(3R)-3-hydroxyacyl]-alpha-D-glucosamine + a (3R)-hydroxyacyl-[ACP] = a UDP-2-N,3-O-bis[(3R)-3-hydroxyacyl]-alpha-D-glucosamine + holo-[ACP] + H(+) [RHEA:53836]
Member: lipid-A-disaccharide synthase (EC 2.4.1.182). Genes: lpxB (A7Q10_06275, A0A4Y8PFN5)
  a lipid X + a UDP-2-N,3-O-bis[(3R)-3-hydroxyacyl]-alpha-D-glucosamine = a lipid A disaccharide + UDP + H(+) [RHEA:67828]
